Pathway: Biosynthesis of various plant secondary metabolites - Streptomyces laculatispora
KEGG pathway slai00999
Organism: Streptomyces laculatispora (Prokaryotes > Bacteria > Actinomycetota > Streptomyces)
The steps and any description are KEGG's general ones. This genome's genes are matched to them by orthology.
Only part of this genome's gene assignments is listed here.
Class: Metabolism > Biosynthesis of other secondary metabolites

## Reactions
* L-Methionine => S-Adenosyl-L-methionine. Orthophosphate + Diphosphate + S-Adenosyl-L-methionine <=> ATP + L-Methionine + H2O (R00177, EC 2.5.1.6). Catalysed by S-adenosylmethionine synthetase: metK (P8A22_32670).
* cis-beta-D-Glucosyl-2-hydroxycinnamate => cis-2-Hydroxycinnamate. cis-beta-D-Glucosyl-2-hydroxycinnamate + H2O <=> cis-2-Hydroxycinnamate + D-Glucose (R04998, EC 3.2.1.21). Catalysed by beta-glucosidase: P8A22_01925, P8A22_02660, P8A22_03210, P8A22_06975, P8A22_08075, P8A22_10890, P8A22_27080; beta-glucosidase: P8A22_03245, P8A22_07480, P8A22_10895, P8A22_13505, P8A22_25345.
